Entner-Doudoroff pathway in Halopseudomonas litoralis

Class: Carbohydrate metabolism. Proteins placed by automatic annotation (unreviewed entries).

Member: phosphogluconate dehydratase (EC 4.2.1.12). Genes: edd (SAMN05216198_0842, A0A1H1N9M8)
  6-phospho-D-gluconate = 2-dehydro-3-deoxy-6-phospho-D-gluconate + H2O [RHEA:17277]
